# Quorum sensing - Gluconobacter albidus
KEGG pathway gal02024
Organism: Gluconobacter albidus (Prokaryotes > Bacteria > Alphaproteobacteria > Gluconobacter)
Projected from a reference pathway through KEGG orthologs, so not all of it need apply to this organism.
Class: Cellular Processes > Cellular community - prokaryotes

Interactions and regulation (reference wiring, genes placed by orthology):
  Key: -> activation, -| inhibition, => induced expression, =| repressed expression, --- binding, -+- dissociation, ..> indirect effect, -/- lost interaction, ... state change.
  A0U94_05920 [crp] => A0U94_11545 [zur]

Genes:
  A0U94_09315: RNA-binding protein hfq [K03666]
  A0U94_06305: anthranilate synthase [K01657; EC 4.1.3.27]
  A0U94_06310: glutamine amidotransferase [K01658; EC 4.1.3.27]
  A0U94_02935: phospho-2-dehydro-3-deoxyheptonate aldolase [K01626; EC 2.5.1.54]
  A0U94_10705: ABC transporter substrate-binding protein [K02055]
  A0U94_10700: ABC transporter ATP-binding protein [K02052]
  A0U94_05920: hypothetical protein [K10914]
  A0U94_11545: transcriptional repressor [K09823]
  A0U94_12530: bifunctional diaminohydroxyphosphoribosylaminopyrimidine deaminase/5-amino-6-(5-phosphoribosylamino)uracil reductase [K11752; EC 3.5.4.26, 1.1.1.193]
  A0U94_10955: RND transporter [K18139]
  A0U94_00125: RND transporter [K18139]
  A0U94_04665: peptide ABC transporter [K02035]
  A0U94_00300: hypothetical protein [K02035]
  A0U94_02710: peptide ABC transporter substrate-binding protein [K02035]
  A0U94_00930: peptide ABC transporter permease [K02033]
  A0U94_04660: peptide ABC transporter [K02033]
  A0U94_05660: peptide ABC transporter permease [K02033]
  A0U94_00325: diguanylate cyclase [K02033]
  A0U94_00925: peptide ABC transporter permease [K02034]
  A0U94_04655: peptide ABC transporter permease [K02034]
  A0U94_05655: ABC transporter permease [K02034]
  A0U94_00320: peptide ABC transporter permease [K02034]
  oppD (A0U94_00935): oligopeptide transporter ATP-binding component [K02031]
  A0U94_04650: peptide ABC transporter ATP-binding protein [K02031]
  A0U94_05650: ABC transporter ATP-binding protein [K02031]
  A0U94_00315: hypothetical protein [K02031]
  A0U94_00310: hypothetical protein [K02032]
  A0U94_03250: membrane protein insertase YidC [K03217]
  A0U94_14075: preprotein translocase subunit SecE [K03073]
  A0U94_06290: preprotein translocase subunit SecG [K03075]
  A0U94_08835: preprotein translocase subunit SecY [K03076]
  A0U94_03100: preprotein translocase subunit YajC [K03210]
  A0U94_02470: preprotein translocase subunit SecA [K03070; EC 7.4.2.8]
  A0U94_10465: signal recognition particle-docking protein FtsY [K03110]
  A0U94_06065: preprotein translocase subunit SecB [K03071]
  A0U94_03545: protein-export chaperone SecB [K03071]
  A0U94_07995: signal recognition particle protein [K03106; EC 3.6.5.4]
  A0U94_00640: phospholipase C, phosphocholine-specific [K01114; EC 3.1.4.3]
  A0U94_10090: phospholipase [K01114; EC 3.1.4.3]
  A0U94_04810: phospholipase [K01114; EC 3.1.4.3]
  A0U94_04905: phospholipase C, phosphocholine-specific [K01114; EC 3.1.4.3]
